Xanthomonas arboricola pv. corylina NCPPB 935

Carbohydrate-active enzymes of this genome, by CAZy family (locus or protein name [GenBank protein]).
Taxonomy ID: 487821
Lineage: cellular organisms; Bacteria; Pseudomonadati; Pseudomonadota; Gammaproteobacteria; Lysobacterales; Lysobacteraceae; Xanthomonas; Xanthomonas arboricola
Glycoside Hydrolases (GH) in 88 proteins; GlycosylTransferases (GT) in 40 proteins; Polysaccharide Lyases (PL) in 5 proteins; Carbohydrate Esterases (CE) in 6 proteins; Carbohydrate-Binding Modules (CBM) in 16 proteins

GH1
  AB8813_19685 [XDZ42861.1]
GH2
  AB8813_17570 [XDZ42488.1]
  AB8813_07155 (GalA) [XDZ44598.1]
  AB8813_16340 [XDZ42267.1]
  AB8813_04150 (GalA) [XDZ44075.1]
  AB8813_21765 (GalB) [XDZ43220.1]
GH3
  AB8813_07295 (NagZ) [XDZ44620.1]
  AB8813_13230 [XDZ41741.1]
  AB8813_06300 [XDZ44448.1]
  AB8813_20260 [XDZ42959.1]
  AB8813_21705 [XDZ45666.2]
  AB8813_16345 [XDZ42268.1]
  AB8813_07955 [XDZ44742.1]
GH4
  AB8813_16370 [XDZ42273.1]
GH5
  AB8813_00140 [XDZ45677.1]
  AB8813_13215 [XDZ41738.1]
GH5+CBM2
  AB8813_01520 [XDZ43609.1]
GH9
  AB8813_13555 [XDZ41798.1]
GH10
  AB8813_21775 [XDZ43222.1]
  AB8813_21760 [XDZ45669.1]
GH13
  AB8813_00775 (TreS) [XDZ43469.1]
  AB8813_18470 [XDZ42646.1]
  AB8813_13955 [XDZ41867.2]
  AB8813_13980 [XDZ41872.1]
  AB8813_02745 (TreY) [XDZ43825.1]
GH15
  AB8813_21150 [XDZ43115.1]
GH18
  AB8813_16330 [XDZ42266.1]
GH19
  AB8813_14215 [XDZ41910.1]
  AB8813_14035 [XDZ41879.1]
GH20
  AB8813_16335 [XDZ45595.2]
GH23
  AB8813_10410 [XDZ45167.1]
  AB8813_04200 [XDZ44084.1]
GH23+CBM50
  AB8813_14680 [XDZ41988.1]
  AB8813_05760 [XDZ44356.1]
GH28
  AB8813_03925 [XDZ44034.1]
  AB8813_10135 [XDZ45114.1]
GH29
  AB8813_16325 [XDZ42265.1]
GH29+CBMnc+CBMnc
  AB8813_07145 [XDZ45465.1]
GH30
  AB8813_06250 [XDZ44439.1]
GH31
  AB8813_13330 [XDZ41759.1]
GH35
  AB8813_13670 [XDZ41818.1]
  AB8813_13335 (GalD) [XDZ45548.1]
  AB8813_16385 [XDZ42276.1]
GH37
  AB8813_01560 (TreA) [XDZ43616.1]
GH43
  AB8813_01565 [XDZ43617.2]
  AB8813_21795 [XDZ43226.1]
  AB8813_13635 [XDZ41812.1]
GH43+CBM91
  AB8813_00850 [XDZ43481.1]
  AB8813_21700 [XDZ43212.1]
  AB8813_21490 [XDZ43176.1]
GH51
  AB8813_07065 [XDZ44582.1]
GH53
  AB8813_07160 [XDZ44599.1]
  AB8813_01840 [XDZ43664.1]
GH67
  AB8813_21685 [XDZ43209.1]
GH73
  AB8813_12315 (FlgJ) [XDZ41582.1]
GH74
  AB8813_13345 [XDZ41761.1]
GH77
  AB8813_02750 [XDZ43826.1]
GH84
  AB8813_20580 [XDZ43012.1]
GH92
  AB8813_22305 [XDZ43311.1]
  AB8813_18370 [XDZ42629.1]
  AB8813_06265 [XDZ44442.1]
  AB8813_16380 [XDZ42275.1]
GH94
  AB8813_21550 [XDZ45661.2]
GH95
  AB8813_13325 [XDZ41758.1]
GH97
  AB8813_17575 [XDZ42489.1]
GH103
  AB8813_21990 [XDZ43256.1]
  AB8813_03930 (MltB) [XDZ44035.1]
GH104
  AB8813_09035 [XDZ44926.1]
GH108
  AB8813_11515 [XDZ45362.1]
GH113
  AB8813_18685 [XDZ42681.1]
GH125
  AB8813_16375 [XDZ42274.1]
GH146
  AB8813_13605 [XDZ41807.1]
GH186
  AB8813_21920 [XDZ45670.1]
GHnc
  AB8813_14010 [XDZ41875.1]
  AB8813_14075 [XDZ45561.1]
  AB8813_02310 [XDZ45407.1]
  AB8813_05950 (MltG) [XDZ44391.1]
  AB8813_03935 [XDZ44036.1]
GHnc+GH13
  AB8813_00770 [XDZ43468.1]
GT1
  AB8813_20520 [XDZ43003.1]
GT2
  AB8813_19580 [XDZ42842.1]
  AB8813_01500 (MdoH) [XDZ43606.1]
  AB8813_13135 (PgaC) [XDZ41726.1]
  AB8813_16200 [XDZ45591.2]
  AB8813_10915 [XDZ45259.1]
  AB8813_21180 [XDZ43120.1]
  AB8813_19940 [XDZ42898.1]
  AB8813_20460 [XDZ42992.1]
  AB8813_05890 [XDZ44379.1]
  AB8813_18695 [XDZ42683.1]
GT2+GT2
  AB8813_12430 [XDZ41601.1]
GT2+GTnc
  AB8813_16605 [XDZ42315.1]
GT4
  AB8813_13870 [XDZ41853.1]
  AB8813_05630 [XDZ44339.1]
  AB8813_10880 [XDZ45252.1]
  AB8813_19035 [XDZ42747.1]
  AB8813_10885 [XDZ45253.1]
GT5
  AB8813_02765 (GlgA) [XDZ43829.1]
GT9
  AB8813_05800 [XDZ44363.1]
GT20
  AB8813_17345 (OtsA) [XDZ42452.1]
GT25
  AB8813_01100 [XDZ43530.1]
GT28
  AB8813_04460 (MurG) [XDZ44126.1]
GT30
  AB8813_18345 (WaaA) [XDZ42624.1]
GT32
  AB8813_13530 [XDZ41794.1]
GT41
  AB8813_05165 [XDZ44256.1]
GT51
  AB8813_17935 [XDZ45614.1]
  AB8813_16205 (MtgA) [XDZ42245.1]
  AB8813_06045 (PbpC) [XDZ44407.1]
  AB8813_16600 (MrcB) [XDZ42314.1]
GT70
  AB8813_13855 [XDZ41850.1]
GT84+GH189+GH94
  AB8813_00200 [XDZ43370.2]
GT119
  AB8813_03920 (RodA) [XDZ44033.1]
  AB8813_04455 (FtsW) [XDZ44125.1]
GT121
  AB8813_18355 [XDZ42626.1]
  AB8813_19945 [XDZ42899.1]
GT138
  AB8813_18540 (XopaH) [XDZ42658.1]
GTnc
  AB8813_11895 [XDZ41514.1]
  AB8813_18730 [XDZ42690.1]
PL1
  AB8813_10120 [XDZ45113.1]
  AB8813_15990 [XDZ42207.1]
PL3
  AB8813_02420 [XDZ43765.1]
PL4
  AB8813_18575 [XDZ42664.1]
PL6
  AB8813_06330 [XDZ44454.1]
CE4
  AB8813_03500 (PuuE) [XDZ43954.1]
CE4+GH153
  AB8813_13130 (PgaB) [XDZ41725.1]
CE9
  AB8813_04185 (NagA) [XDZ44081.1]
CE12
  AB8813_00875 [XDZ43486.1]
CE20
  AB8813_21690 [XDZ43210.1]
  AB8813_13340 [XDZ41760.1]
CBM48+GH13
  AB8813_02735 (GlgX) [XDZ43823.1]
  AB8813_00780 (GlgB) [XDZ43470.2]
  AB8813_02755 (TreZ) [XDZ43827.1]
  AB8813_02760 [XDZ43828.1]
  AB8813_17465 (GlgX) [XDZ42471.1]
CBM50
  AB8813_19970 [XDZ42904.1]
  AB8813_20140 [XDZ42936.1]
  AB8813_10740 [XDZ45227.1]
  AB8813_01150 [XDZ43540.1]